Target: Wdr81
Organism: Mus musculus (translated from human by orthology)
Identifier: Q5ND34
Protein name: WD repeat-containing protein 81

Regulation collected from pathway and interaction resources:
- E2f4 (Transcription factor E2F4) regulates transcription of Wdr81 [HOCOMOCO, HTRIdb, JASPAR, PAZAR, DoRothEA confidence C; PMID 17531812]
- Foxp3 (Forkhead box protein P3) regulates transcription of Wdr81 [HTRIdb; PMID 20554955]